Gut microbiome atlas model msp_0895: Vitamin B6 metabolism
Organism: Acetobacter sp. CAG:977 (metagenomic species pangenome msp_0895)
6 reactions.
The model file names no subsystems; reactions are grouped by the subsystem or pathway that their identifiers have in BiGG, VMH, KEGG or MetaCyc, so a group may be only a fragment of its pathway.

1. ATP:pyridoxal 5'-phosphotransferase, EC 2.7.1.35
   ATP + Pyridoxal -> ADP + Pyridoxal phosphate  (cytosol)

2. Pyridoxine:NADP+ 4-oxidoreductase, EC 1.1.1.65
   NADPH + H+ + Pyridoxal -> NADP + Pyridoxol  (cytosol)

3. ATP:pyridoxal 5'-phosphotransferase, EC 2.7.1.35
   ATP + Pyridoxol -> ADP + Pyridoxine phosphate  (cytosol)

4. ATP:pyridoxal 5'-phosphotransferase, EC 2.7.1.35
   ATP + PM -> ADP + Pyridoxamine phosphate  (cytosol)

5. O-Phospho-4-hydroxy-L-threonine:2-oxoglutarate aminotransferase, EC 2.6.1.52
   2-Oxoglutarate + 4-(Phosphonooxy)-threonine <-> L-Glutamate + 2-Oxo-3-hydroxy-4-phosphobutanoate  (cytosol)

6. O-Phospho-4-hydroxy-L-threonine phospho-lyase (adding water), EC 4.2.3.1
   H2O + 4-(Phosphonooxy)-threonine -> Phosphate + H+ + 4-Hydroxy-L-threonine  (cytosol)